Organism: Lupinus albus
Source: MapMan bin assignment (PLAZA 5.0)

Genes assigned to this bin (2):
- Lalb_Chr07g0194241
- Lalb_Chr12g0209921

MapMan bin: Cellular respiration > oxidative phosphorylation > NADH dehydrogenase complex > non-core modules > alpha subcomplex > component NDUFA2
Identifier: 2.4.1.4.1.2
Parent bin: Cellular respiration > oxidative phosphorylation > NADH dehydrogenase complex > non-core modules > alpha subcomplex
